Organism: Lotus japonicus
Source: MapMan bin assignment (MapMan store resource 543)

Genes assigned to this bin (1):
- lotjagi1g1v0692500

MapMan bin: RNA biosynthesis > transcriptional regulation > transcription factor (S1Fa)
Identifier: 15.5.31
Parent bin: RNA biosynthesis > transcriptional regulation
